MapMan bin: Coenzyme metabolism > chlorophyll metabolism > chlorophyll biosynthesis > divinyl chlorophyllide-a 8-vinyl-reductase (DVR)
Species: Triticum dicoccoides
Database: MapMan bin assignment (PLAZA 5.0)
Identifier: 7.13.1.7
Parent bin: Coenzyme metabolism > chlorophyll metabolism > chlorophyll biosynthesis

Genes assigned to this bin (3):
- LOC119325495 (divinyl chlorophyllide a 8-vinyl-reductase, chloroplastic-like)
- TRIDC4AG020190
- TRIDC6AG059330
